One subsystem of 38626 (GEMsforTrophicLevels), a genome-scale metabolic model of Phascolarctos cinereus: 4 reactions and 2 genes.

1. Pantothenate Kinase, Mitochondrial, EC 2.7.1.33
   ATP + pantothenate → ADP + H+ + D-4-phosphopantothenate  (mitochondria)
   Genes: PANK2
   Evidence: PMID 11479594, 11923312, 12554685

2. Pyrophasphatase (Dephospho Coenzyme A, Extracellular), EC 3.6.1.9
   H2O + dephospho-CoA → AMP + 2 H+ + phosphopantetheine  (extracellular)

3. Phosphatase, Extracellular, EC 3.1.3.-
   H2O + phosphopantetheine → Pi + pantetheine  (extracellular)

4. Phosphopantothenate-Cysteine Ligase, EC 3.1.3.4
   ATP + cysteine + D-4-phosphopantothenate → (R)-4-phosphopantothenoyl-cysteine + AMP + H+ + PPi  (cytosol)
   Genes: ENSPCIG00000009167

Subsystem: CoA synthesis